Pyrimidine synthesis in Lactobacillus gasseri ERR1203930
Subsystem of AGORA2 Lactobacillus gasseri ERR1203930, a genome-scale metabolic model of Lactobacillus gasseri ERR1203930, version 2.01. It holds 23 reactions and 16 genes.
Reactions are grouped by the subsystem they have in other AGORA2 strains.

- 2 ATP + L-glutamine + H2O + Bicarbonate -> 2 ADP + Carbamoyl phosphate + L-glutamate + 2 H+ + phosphate in the cytoplasm. Carbamoyl-Phosphate Synthase (Glutamine-Hydrolysing) (EC 6.3.5.5), encoded by (ERR1203930.contigs.RAST.CDS.1799 or ERR1203930.contigs.RAST.CDS.1884) and (ERR1203930.contigs.RAST.CDS.1885 or ERR1203930.contigs.RAST.CDS.1800).
- L-aspartate + Carbamoyl phosphate -> N-Carbamoyl-L-aspartate + H+ + phosphate in the cytoplasm. aspartate carbamoyltransferase (EC 2.1.3.2), encoded by ERR1203930.contigs.RAST.CDS.1797.
- (S)-dihydroorotate + H2O <-> N-Carbamoyl-L-aspartate + H+ in the cytoplasm. Dihydroorotase (EC 3.5.2.3), encoded by ERR1203930.contigs.RAST.CDS.1798.
- ATP + L-glutamine + H2O + UTP -> ADP + CTP + L-glutamate + 2 H+ + phosphate in the cytoplasm. CTP Synthase (Glutamine) (EC 6.3.4.2), encoded by ERR1203930.contigs.RAST.CDS.1283.
- (S)-dihydroorotate + Ubiquinone-8 -> Orotate + Ubiquinol-8 in the cytoplasm. dihydoorotic acid dehydrogenase (quinone8) (EC 1.3.5.2), encoded by ERR1203930.contigs.RAST.CDS.1795 and unknown gene.
- Orotate + 5-Phospho-alpha-D-ribose 1-diphosphate -> Orotidine 5-phosphate + Diphosphate in the cytoplasm. Orotidine-5-phosphate pyrophosphate phosphoribosyltransferase (EC 2.4.2.10), encoded by ERR1203930.contigs.RAST.CDS.1793.
- H+ + Orotidine 5-phosphate -> CO2 + UMP in the cytoplasm. Orotidine-5-Phosphate Decarboxylase (EC 4.1.1.23), encoded by ERR1203930.contigs.RAST.CDS.1794.
- (S)-dihydroorotate + Menaquinone 8 -> Menaquinol 8 + Orotate in the cytoplasm. dihydroorotic acid (menaquinone-8) (EC 1.3.5.2), encoded by ERR1203930.contigs.RAST.CDS.1795 and unknown gene.
- ATP + Uridine -> ADP + H+ + UMP in the cytoplasm. Uridine Kinase (ATP:Uridine) (EC 2.7.1.213, 2.7.1.48), encoded by ERR1203930.contigs.RAST.CDS.1491.
- Cytidine + dCTP -> CMP + dCDP + H+ in the cytoplasm. cytidine kinase (dCTP:Cytidine) (EC 2.7.1.48), encoded by ERR1203930.contigs.RAST.CDS.1491.
- Cytidine + dUTP -> CMP + dUDP + H+ in the cytoplasm. cytidine kinase (dUTP:Cytidine) (EC 2.7.1.48), encoded by ERR1203930.contigs.RAST.CDS.1491.
- Cytidine + dATP -> CMP + dADP + H+ in the cytoplasm. cytidine kinase (dATP:Cytidine) (EC 2.7.1.48), encoded by ERR1203930.contigs.RAST.CDS.1491.
- Cytidine + dGTP -> CMP + dGDP + H+ in the cytoplasm. cytidine kinase (dGTP:Cytidine) (EC 2.7.1.48), encoded by ERR1203930.contigs.RAST.CDS.1491.
- Cytidine + dTTP -> CMP + dTDP + H+ in the cytoplasm. cytidine kinase (dTTP:Cytidine) (EC 2.7.1.48), encoded by ERR1203930.contigs.RAST.CDS.1491.
- GTP + Uridine -> GDP + H+ + UMP in the cytoplasm. uridine kinase (GTP:Uridine) (EC 2.7.1.48), encoded by ERR1203930.contigs.RAST.CDS.1491.
- ITP(3-) + Uridine -> H+ + IDP(3-) + UMP in the cytoplasm. uridine kinase (ITP:Uridine) (EC 2.7.1.48), encoded by ERR1203930.contigs.RAST.CDS.1491.
- Uridine + UTP -> H+ + UDP + UMP in the cytoplasm. uridine kinase (UTP:Uridine) (EC 2.7.1.48), encoded by ERR1203930.contigs.RAST.CDS.1491.
- dCTP + Uridine -> dCDP + H+ + UMP in the cytoplasm. uridine kinase (dCTP:Uridine) (EC 2.7.1.48), encoded by ERR1203930.contigs.RAST.CDS.1491.
- dUTP + Uridine -> dUDP + H+ + UMP in the cytoplasm. uridine kinase (dUTP:Uridine) (EC 2.7.1.48), encoded by ERR1203930.contigs.RAST.CDS.1491.
- dATP + Uridine -> dADP + H+ + UMP in the cytoplasm. uridine kinase (dATP:Uridine) (EC 2.7.1.48), encoded by ERR1203930.contigs.RAST.CDS.1491.
- dGTP + Uridine -> dGDP + H+ + UMP in the cytoplasm. uridine kinase (dGTP:Uridine) (EC 2.7.1.48), encoded by ERR1203930.contigs.RAST.CDS.1491.
- dTTP + Uridine -> dTDP + H+ + UMP in the cytoplasm. uridine kinase (dTTP:Uridine) (EC 2.7.1.48), encoded by ERR1203930.contigs.RAST.CDS.1491.
- alpha-D-Ribose 5-phosphate + uracil <-> H2O + Pseudouridine 5-phosphate in the cytoplasm. yUMP synthetase (EC 4.2.1.70), encoded by (ERR1203930.contigs.RAST.CDS.1371 and ERR1203930.contigs.RAST.CDS.1716) or (ERR1203930.contigs.RAST.CDS.612 and unknown genes and ERR1203930.contigs.RAST.CDS.422 and unknown gene and ERR1203930.contigs.RAST.CDS.1883).